LOC134482366
Organism: Rattus norvegicus (translated from human by orthology)
Evidence: text mining, prediction, high-throughput screens or automatic expansion of pathway diagrams; not curated as such by hand
Identifier: D3ZGE8

Text-mined or predicted regulation:
Transcription factors without a cited paper, each regulates transcription of LOC134482366: A0A0G2JSI8, A0A8I5ZMQ8, A6KC47, Egr1, Ets1, Hnf4a, Spi1 [PAZAR, DoRothEA confidence D]; A6JL60, Nfya, Nfyb, Sp1 [ENCODE-proximal]; E2f4 [ARACNe-GTEx, PAZAR, DoRothEA confidence D]; Fos, Zfp263 [ENCODE-proximal, PAZAR, DoRothEA confidence D]; Irf3 [ReMap, DoRothEA confidence D]